A KEGG organism pathway
Organism: Lacipirellula parvula (Prokaryotes > Bacteria > Planctomycetota > Lacipirellula)
The steps and any description are KEGG's general ones. This genome's genes are matched to them by orthology.

## Reaction sequence 1
1) Pyruvate + Thiamin diphosphate => 2-(alpha-Hydroxyethyl)thiamine diphosphate. Pyruvate + Thiamin diphosphate <=> 2-(alpha-Hydroxyethyl)thiamine diphosphate + CO2 (R00014, EC 1.2.4.1). Catalysed by pyruvate dehydrogenase E1 component: PLANPX_5954.
2) 2-(alpha-Hydroxyethyl)thiamine diphosphate + Enzyme N6-(lipoyl)lysine <=> [Dihydrolipoyllysine-residue acetyltransferase] S-acetyldihydrolipoyllysine + Thiamin diphosphate (R03270, EC 1.2.4.1). Catalysed by pyruvate dehydrogenase E1 component: PLANPX_5954.
3) [Dihydrolipoyllysine-residue acetyltransferase] S-acetyldihydrolipoyllysine <=> Acetyl-CoA + Enzyme N6-(dihydrolipoyl)lysine. Acetyl-CoA + Enzyme N6-(dihydrolipoyl)lysine <=> CoA + [Dihydrolipoyllysine-residue acetyltransferase] S-acetyldihydrolipoyllysine (R02569, EC 2.3.1.12). Catalysed by pyruvate dehydrogenase E2 component (dihydrolipoyllysine-residue acetyltransferase): PLANPX_3328, PLANPX_5956.
  Alternative to steps 1-3: Pyruvate => Acetyl-CoA. Pyruvate + CoA + NAD+ <=> Acetyl-CoA + CO2 + NADH + H+ (R00209, EC 1.2.1.104). Catalysed by pyruvate dehydrogenase E1 component: PLANPX_5954; dihydrolipoyl dehydrogenase: PLANPX_5953; pyruvate dehydrogenase E2 component (dihydrolipoyllysine-residue acetyltransferase): PLANPX_3328, PLANPX_5956. Alternatively: 2 Reduced ferredoxin + Acetyl-CoA + CO2 + 2 H+ <=> 2 Oxidized ferredoxin + Pyruvate + CoA (R01196, EC 1.2.7.11). Catalysed by 2-oxoglutarate/2-oxoacid ferredoxin oxidoreductase subunit alpha: PLANPX_0011; 2-oxoglutarate/2-oxoacid ferredoxin oxidoreductase subunit beta: PLANPX_0010.
4) Enzyme N6-(dihydrolipoyl)lysine <=> Enzyme N6-(lipoyl)lysine. Enzyme N6-(dihydrolipoyl)lysine + NAD+ <=> Enzyme N6-(lipoyl)lysine + NADH + H+ (R07618, EC 1.8.1.4). Catalysed by dihydrolipoyl dehydrogenase: PLANPX_5953.

## Reaction sequence 2
1) Phosphoenolpyruvate + CO2 => Oxaloacetate. Orthophosphate + Oxaloacetate <=> H2O + Phosphoenolpyruvate + CO2 (R00345, EC 4.1.1.31). Catalysed by phosphoenolpyruvate carboxylase: PLANPX_1679.
2) Oxaloacetate <=> (S)-Malate. (S)-Malate + NAD+ <=> Oxaloacetate + NADH + H+ (R00342, EC 1.1.1.37). Catalysed by malate dehydrogenase: PLANPX_3638.

## Further reactions
  Pyruvate <=> Phosphoenolpyruvate. ATP + Pyruvate + Orthophosphate <=> AMP + Phosphoenolpyruvate + Diphosphate (R00206, EC 2.7.9.1). Catalysed by pyruvate, orthophosphate dikinase: PLANPX_1312.
  Acetyl phosphate <=> Acetate. ATP + Acetate <=> ADP + Acetyl phosphate (R00315, EC 2.7.2.1). Catalysed by acetate kinase: PLANPX_1908, PLANPX_3051, PLANPX_3874.
  Phosphoenolpyruvate => Pyruvate. ATP + Pyruvate <=> ADP + Phosphoenolpyruvate (R00200, EC 2.7.1.40). Catalysed by pyruvate kinase: PLANPX_3717.
  Acetyl phosphate => Acetate. Acetyl phosphate + H2O <=> Acetate + Orthophosphate (R00317, EC 3.6.1.7). Catalysed by acylphosphatase: PLANPX_2029.
  Acetate <=> Acetyl adenylate. ATP + Acetate <=> Diphosphate + Acetyl adenylate (R00316, EC 6.2.1.1). Catalysed by acetyl-CoA synthetase: PLANPX_1426.
  Acetyl adenylate <=> Acetyl-CoA. Acetyl adenylate + CoA <=> AMP + Acetyl-CoA (R00236, EC 6.2.1.1). Catalysed by acetyl-CoA synthetase: PLANPX_1426.
  (S)-Malate <=> Pyruvate. (S)-Malate + NAD+ <=> Pyruvate + CO2 + NADH + H+ (R00214, EC 1.1.1.38). Catalysed by malate dehydrogenase (oxaloacetate-decarboxylating): PLANPX_2433.
  Pyruvate => Oxaloacetate. ATP + Pyruvate + HCO3- <=> ADP + Orthophosphate + Oxaloacetate (R00344, EC 6.4.1.1). Catalysed by pyruvate carboxylase: PLANPX_1528.
  Acetyl-CoA => Malonyl-CoA. ATP + Acetyl-CoA + HCO3- <=> ADP + Orthophosphate + Malonyl-CoA (R00742, EC 6.4.1.2). Catalysed by acetyl-CoA carboxylase, biotin carboxylase subunit: PLANPX_4611; acetyl-CoA carboxylase biotin carboxyl carrier protein: PLANPX_4612.
  Acetyl-CoA => alpha-Isopropylmalate. alpha-Isopropylmalate + CoA <=> Acetyl-CoA + 3-Methyl-2-oxobutanoic acid + H2O (R01213, EC 2.3.3.13). Catalysed by 2-isopropylmalate synthase: PLANPX_1299, PLANPX_1726.
  (R)-Lactate <=> Pyruvate. (R)-Lactate + NAD+ <=> Pyruvate + NADH + H+ (R00704, EC 1.1.1.28). Catalysed by D-lactate dehydrogenase: PLANPX_1535, PLANPX_5558.
  Phosphoenolpyruvate => Pyruvate. Nucleoside triphosphate + Pyruvate <=> NDP + Phosphoenolpyruvate (R02320, EC 2.7.1.40). Catalysed by pyruvate kinase: PLANPX_3717.
  Oxaloacetate <=> Phosphoenolpyruvate. GTP + Oxaloacetate <=> GDP + Phosphoenolpyruvate + CO2 (R00431, EC 4.1.1.32). Catalysed by phosphoenolpyruvate carboxykinase (GTP): PLANPX_0568.
  Oxaloacetate <=> Phosphoenolpyruvate. ITP + Oxaloacetate <=> IDP + Phosphoenolpyruvate + CO2 (R00726, EC 4.1.1.32). Catalysed by phosphoenolpyruvate carboxykinase (GTP): PLANPX_0568.
  (S)-Malate <=> Fumarate. (S)-Malate <=> Fumarate + H2O (R01082, EC 4.2.1.2). Catalysed by fumarate hydratase, class II: PLANPX_0284, PLANPX_2434.
  (S)-Lactate <=> Pyruvate. (S)-Lactate + NAD+ <=> Pyruvate + NADH + H+ (R00703, EC 1.1.1.27). Catalysed by L-lactate dehydrogenase: PLANPX_6053.
  Ethanol <=> Acetaldehyde. Ethanol + NADP+ <=> Acetaldehyde + NADPH + H+ (R00746, EC 1.1.1.2). Catalysed by alcohol/geraniol dehydrogenase (NADP+): PLANPX_4105; alcohol dehydrogenase (NADP+): PLANPX_1543.
  Acetaldehyde <=> Acetate. Acetaldehyde + NAD+ + H2O <=> Acetate + NADH + H+ (R00710, EC 1.2.1.3). Catalysed by aldehyde dehydrogenase (NAD+): PLANPX_1962.
  Ethanol <=> Acetaldehyde. Ethanol + NAD+ <=> Acetaldehyde + NADH + H+ (R00754, EC 1.1.1.1). Catalysed by alcohol dehydrogenase, propanol-preferring: PLANPX_1627, PLANPX_2762.
  (R)-S-Lactoylglutathione => (R)-Lactate. (R)-S-Lactoylglutathione + H2O <=> Glutathione + (R)-Lactate (R01736, EC 3.1.2.6). Catalysed by hydroxyacylglutathione hydrolase: PLANPX_4919.

## Other genes on the map
  PLANPX_4567: acetyl-coenzyme
  PLANPX_0300: acetyl-coenzyme

Name of this pathway: Pyruvate metabolism - Lacipirellula parvula
KEGG pathway lpav00620
Class: Metabolism > Carbohydrate metabolism

## Modules complete in this genome
  CAM (Crassulacean acid metabolism), dark (M00168)
  Pyruvate oxidation, pyruvate => acetyl-CoA (M00307)
